Organism: Mus musculus
Source: Rat Genome Database disease ontology annotations
Further genes annotated only to more specific terms: 2284
Evidence codes: ISO sequence orthology

Genes annotated directly (4):
- Icam1 (intercellular adhesion molecule 1): ISO PMID:18764914
- Gstp1 (glutathione S-transferase, pi 1): ISO PMID:10749130
- Il10 (interleukin 10): ISO PMID:8030748
- Il1rn (interleukin 1 receptor antagonist): ISO PMID:8030748

Disease: bronchus carcinoma
A bronchus cancer that has material basis in epithelial cells.
Identifier: DOID:3904
Synonyms: BC - bronchogenic carcinoma; Bronchial Carcinoma; bronchial carcinomas; Bronchogenic Carcinoma; bronchogenic carcinomas
Parent terms: is a bronchus cancer; is a carcinoma
Child terms with annotated genes: lung non-small cell carcinoma (2260); lung small cell carcinoma (89)
